Pathway: Selenocompound metabolism - Duncaniella dubosii
KEGG pathway ddb00450
Organism: Duncaniella dubosii (Prokaryotes > Bacteria > Bacteroidota > Duncaniella)
Genes are placed on KEGG's reference pathway by orthology. The organism may not use every step.
Class: Metabolism > Metabolism of other amino acids

[Reactions]
L-Selenocysteine => L-Alanine + Hydrogen selenide. L-Selenocysteine + Reduced acceptor <=> Hydrogen selenide + L-Alanine + Acceptor (R03599, EC 4.4.1.16). Catalysed by cysteine desulfurase / selenocysteine lyase: E7747_02530.
L-Selenocystathionine => Selenohomocysteine. L-Selenocystathionine + H2O <=> Selenohomocysteine + Ammonia + Pyruvate (R04941, EC 4.4.1.13). Catalysed by cysteine-S-conjugate beta-lyase: E7747_06825.
L-Selenomethionine => Selenomethionyl-tRNA(Met). ATP + L-Selenomethionine + tRNA(Met) <=> AMP + Diphosphate + Selenomethionyl-tRNA(Met) (R04773, EC 6.1.1.10). Catalysed by methionyl-tRNA synthetase: metG (E7747_02365).
Selenite => Hydrogen selenide. Hydrogen selenide + 3 NADP+ + 3 H2O <=> Selenite + 3 NADPH + 5 H+ (R03596, EC 1.8.1.9). Catalysed by thioredoxin reductase (NADPH): trxB (E7747_13735).
Methylselenic acid => Methaneselenol. 2 NADPH + 2 H+ + Methylselenic acid <=> 2 NADP+ + 2 H2O + Methaneselenol (R09372, EC 1.8.1.9). Catalysed by thioredoxin reductase (NADPH): trxB.
